A KEGG organism pathway
Organism: Rhodocaloribacter litoris (Prokaryotes > Bacteria > Rhodothermota > Rhodocaloribacter)
Genes are placed on KEGG's reference pathway by orthology. The organism may not use every step.
Only part of this genome's gene assignments is listed here.

[Genes]
* GQ464_006140: N-acetylmuramoyl-L-alanine amidase [K01448; EC 3.5.1.28]
* GQ464_017005: N-acetylmuramoyl-L-alanine amidase [K01448; EC 3.5.1.28]
* GQ464_003480: Do family serine endopeptidase [K04771; EC 3.4.21.107]
* GQ464_008550: trypsin-like peptidase domain-containing protein [K04771; EC 3.4.21.107]
* GQ464_013385: efflux RND transporter permease subunit [K18138]
* GQ464_014755: efflux RND transporter permease subunit [K18138]

The pathway described above: Cationic antimicrobial peptide (CAMP) resistance - Rhodocaloribacter litoris
KEGG pathway rlo01503
Class: Human Diseases > Drug resistance: antimicrobial

Cationic antimicrobial peptides (CAMPs) play an important role in host defense against microbial infection and are key components of the innate immune response. These are found among all classes of life ranging from prokaryotes to humans. In addition to the natural peptides, thousands of synthetic variants have been produced. CAMPs weaken the integrity of the bacterial inner and outer membranes and subsequently kill bacterial cells. On the other hand, bacteria have developed a number of mechanisms against CAMPs. These resistance mechanisms include decreased affinity to CAMPs by substitution of anionic cell surface constituents with cationic molecules; biosynthesis and crosslinking of cell envelope components; external trapping mechanisms that bind or neutralize the CAMPs by direct secretion of proteins, or the release of CAMPs binding molecules from the host cell surface; membrane efflux pumps; and production of peptidases.
